A KEGG organism pathway
Organism: Neurospora tetrasperma (Eukaryotes > Fungi > Ascomycetes > Sordariomycetes)
The steps and any description are KEGG's general ones. This genome's genes are matched to them by orthology.

## Reaction sequence 1 (genes listed for only part of it)
Step 1: 1-Phosphatidyl-D-myo-inositol => 1-Phosphatidyl-1D-myo-inositol 4-phosphate. ATP + 1-Phosphatidyl-D-myo-inositol <=> ADP + 1-Phosphatidyl-1D-myo-inositol 4-phosphate (R03361, EC 2.7.1.67). Catalysed by phosphatidylinositol 4-kinase A: NEUTE1DRAFT_150315 (NEUTE1DRAFT150315); phosphatidylinositol 4-kinase type 2: NEUTE1DRAFT_128834 (NEUTE1DRAFT128834); phosphatidylinositol 4-kinase B: NEUTE1DRAFT_81035 (NEUTE1DRAFT81035).
Step 2: 1-Phosphatidyl-1D-myo-inositol 4-phosphate => 1-Phosphatidyl-D-myo-inositol 4,5-bisphosphate. ATP + 1-Phosphatidyl-1D-myo-inositol 4-phosphate <=> ADP + 1-Phosphatidyl-D-myo-inositol 4,5-bisphosphate (R03469, EC 2.7.1.68). Catalysed by 1-phosphatidylinositol-4-phosphate 5-kinase: NEUTE1DRAFT_67503 (NEUTE1DRAFT67503).
Step 3: 1-Phosphatidyl-D-myo-inositol 4,5-bisphosphate => D-myo-Inositol 1,4,5-trisphosphate. 1-Phosphatidyl-D-myo-inositol 4,5-bisphosphate + H2O <=> D-myo-Inositol 1,4,5-trisphosphate + 1,2-Diacyl-sn-glycerol (R03435, EC 3.1.4.11). Catalysed by phosphatidylinositol phospholipase C, delta: NEUTE1DRAFT_127609 (NEUTE1DRAFT127609).
Step 4: D-myo-Inositol 1,4,5-trisphosphate => 1D-myo-Inositol 1,3,4,5-tetrakisphosphate. Reaction R03433. No gene is listed for this step.

## Further reactions
- 1D-myo-Inositol 3-phosphate => myo-Inositol. 1D-myo-Inositol 3-phosphate + H2O <=> myo-Inositol + Orthophosphate (R01187, EC 3.1.3.25). Catalysed by myo-inositol-1(or 4)-monophosphatase: NEUTE1DRAFT_79077 (NEUTE1DRAFT79077), NEUTE1DRAFT_85824 (NEUTE1DRAFT85824).
- 1D-myo-Inositol 1,3,4,6-tetrakisphosphate => 1D-myo-Inositol 1,3,4,5,6-pentakisphosphate. ATP + 1D-myo-Inositol 1,3,4,6-tetrakisphosphate <=> ADP + 1D-myo-Inositol 1,3,4,5,6-pentakisphosphate (R03478, EC 2.7.1.140). Catalysed by inositol-polyphosphate multikinase: NEUTE1DRAFT_60460 (NEUTE1DRAFT60460).
- 1D-myo-Inositol 1,3,4,5,6-pentakisphosphate => Phytic acid. Phytic acid + ADP <=> 1D-myo-Inositol 1,3,4,5,6-pentakisphosphate + ATP (R05202, EC 2.7.1.158). Catalysed by inositol-pentakisphosphate 2-kinase: NEUTE1DRAFT_146520 (NEUTE1DRAFT146520).
- 1-Phosphatidyl-D-myo-inositol => Inositol 1-phosphate. 1-Phosphatidyl-D-myo-inositol + H2O <=> Inositol 1-phosphate + 1,2-Diacyl-sn-glycerol (R03332, EC 3.1.4.11, 4.6.1.13). Catalysed by 1-phosphatidylinositol phosphodiesterase: NEUTE1DRAFT_149986 (NEUTE1DRAFT149986), NEUTE1DRAFT_63869 (NEUTE1DRAFT63869); phosphatidylinositol phospholipase C, delta: NEUTE1DRAFT_127609.
- Inositol 1-phosphate => myo-Inositol. Inositol 1-phosphate + H2O <=> myo-Inositol + Orthophosphate (R01185, EC 3.1.3.25). Catalysed by myo-inositol-1(or 4)-monophosphatase: NEUTE1DRAFT_79077, NEUTE1DRAFT_85824.
- 3-Oxopropanoate => Acetyl-CoA. 3-Oxopropanoate + CoA + NAD+ <=> Acetyl-CoA + CO2 + NADH + H+ (R00705, EC 1.2.1.18, 1.2.1.27). Catalysed by malonate-semialdehyde dehydrogenase (acetylating) / methylmalonate-semialdehyde dehydrogenase: NEUTE1DRAFT_54435 (NEUTE1DRAFT54435).
- 3-Oxopropanoate => Acetyl-CoA. 3-Oxopropanoate + CoA + NADP+ <=> Acetyl-CoA + CO2 + NADPH + H+ (R00706, EC 1.2.1.18). Catalysed by malonate-semialdehyde dehydrogenase (acetylating) / methylmalonate-semialdehyde dehydrogenase: NEUTE1DRAFT_54435.
- Glycerone phosphate => D-Glyceraldehyde 3-phosphate. D-Glyceraldehyde 3-phosphate <=> Glycerone phosphate (R01015, EC 5.3.1.1). Catalysed by triosephosphate isomerase (TIM): NEUTE1DRAFT_117133 (NEUTE1DRAFT117133), NEUTE1DRAFT_136470 (NEUTE1DRAFT136470).
- myo-Inositol => D-Glucuronate. myo-Inositol + Oxygen <=> D-Glucuronate + H2O (R01184, EC 1.13.99.1). Catalysed by inositol oxygenase: NEUTE1DRAFT_98755 (NEUTE1DRAFT98755).
- myo-Inositol => 1-Phosphatidyl-D-myo-inositol. CDP-diacylglycerol + myo-Inositol <=> CMP + 1-Phosphatidyl-D-myo-inositol (R01802, EC 2.7.8.11). Catalysed by CDP-diacylglycerol--inositol 3-phosphatidyltransferase: NEUTE1DRAFT_90572 (NEUTE1DRAFT90572).
- 1-Phosphatidyl-D-myo-inositol => 1-Phosphatidyl-1D-myo-inositol 3-phosphate. ATP + 1-Phosphatidyl-D-myo-inositol <=> ADP + 1-Phosphatidyl-1D-myo-inositol 3-phosphate (R03362, EC 2.7.1.137). Catalysed by phosphatidylinositol 3-kinase: NEUTE1DRAFT_133965 (NEUTE1DRAFT133965).
- 1-Phosphatidyl-D-myo-inositol 4,5-bisphosphate => 1-Phosphatidyl-1D-myo-inositol 4-phosphate. 1-Phosphatidyl-D-myo-inositol 4,5-bisphosphate + H2O <=> 1-Phosphatidyl-1D-myo-inositol 4-phosphate + Orthophosphate (R04404, EC 3.1.3.36). Catalysed by inositol polyphosphate 5-phosphatase INPP5B/F: NEUTE1DRAFT_120100 (NEUTE1DRAFT120100); synaptojanin: NEUTE1DRAFT_90897 (NEUTE1DRAFT90897).
- 1-Phosphatidyl-1D-myo-inositol 3-phosphate => 1-Phosphatidyl-1D-myo-inositol 3,5-bisphosphate. ATP + 1-Phosphatidyl-1D-myo-inositol 3-phosphate <=> ADP + 1-Phosphatidyl-1D-myo-inositol 3,5-bisphosphate (R05802, EC 2.7.1.150). Catalysed by 1-phosphatidylinositol-3-phosphate 5-kinase: NEUTE1DRAFT_89270 (NEUTE1DRAFT89270).
- 1-Phosphatidyl-1D-myo-inositol 3,5-bisphosphate => 1-Phosphatidyl-1D-myo-inositol 5-phosphate. 1-Phosphatidyl-1D-myo-inositol 3,5-bisphosphate + H2O <=> 1-Phosphatidyl-1D-myo-inositol 5-phosphate + Orthophosphate (R10928, EC 3.1.3.95). Catalysed by myotubularin-related protein 6/7/8: NEUTE1DRAFT_82509 (NEUTE1DRAFT82509).
- Phosphatidylinositol-3,4,5-trisphosphate => 1-Phosphatidyl-1D-myo-inositol 3,4-bisphosphate. Phosphatidylinositol-3,4,5-trisphosphate + H2O <=> 1-Phosphatidyl-1D-myo-inositol 3,4-bisphosphate + Orthophosphate (R09827, EC 3.1.3.36). Catalysed by inositol polyphosphate 5-phosphatase INPP5B/F: NEUTE1DRAFT_120100; synaptojanin: NEUTE1DRAFT_90897.
- 1-Phosphatidyl-1D-myo-inositol 3,5-bisphosphate => 1-Phosphatidyl-1D-myo-inositol 3-phosphate. 1-Phosphatidyl-1D-myo-inositol 3,5-bisphosphate + H2O <=> 1-Phosphatidyl-1D-myo-inositol 3-phosphate + Orthophosphate (R12124, EC 3.1.3.-). Catalysed by phosphatidylinositol 3,5-bisphosphate 5-phosphatase: NEUTE1DRAFT_145545 (NEUTE1DRAFT145545).
- 1-Phosphatidyl-1D-myo-inositol 4-phosphate => 1-Phosphatidyl-D-myo-inositol. 1-Phosphatidyl-1D-myo-inositol 4-phosphate + H2O <=> 1-Phosphatidyl-D-myo-inositol + Orthophosphate (R11680, EC 3.1.3.-). Catalysed by phosphatidylinositol 4-phosphatase: NEUTE1DRAFT_71397 (NEUTE1DRAFT71397).
- myo-Inositol 4-phosphate => myo-Inositol. myo-Inositol 4-phosphate + H2O <=> myo-Inositol + Orthophosphate (R01186, EC 3.1.3.25). Catalysed by myo-inositol-1(or 4)-monophosphatase: NEUTE1DRAFT_79077, NEUTE1DRAFT_85824.
- D-myo-Inositol 1,4,5-trisphosphate => 1D-myo-Inositol 1,4,5,6-tetrakisphosphate. ATP + D-myo-Inositol 1,4,5-trisphosphate <=> ADP + 1D-myo-Inositol 1,4,5,6-tetrakisphosphate (R05800, EC 2.7.1.151). Catalysed by inositol-polyphosphate multikinase: NEUTE1DRAFT_60460.
- 1D-myo-Inositol 1,4,5,6-tetrakisphosphate => 1D-myo-Inositol 1,3,4,5,6-pentakisphosphate. ATP + 1D-myo-Inositol 1,4,5,6-tetrakisphosphate <=> ADP + 1D-myo-Inositol 1,3,4,5,6-pentakisphosphate (R05801, EC 2.7.1.151). Catalysed by inositol-polyphosphate multikinase: NEUTE1DRAFT_60460.
- Phytic acid => 1-Diphosinositol pentakisphosphate. ATP + Phytic acid <=> ADP + 1-Diphosinositol pentakisphosphate (R05799, EC 2.7.4.24). Catalysed by inositol-hexakisphosphate/diphosphoinositol-pentakisphosphate 1-kinase: NEUTE1DRAFT_129057 (NEUTE1DRAFT129057).
- 1-Diphosinositol pentakisphosphate => 1D-myo-Inositol 1,5-bis(diphosphate) 2,3,4,6-tetrakisphosphate. ATP + 1-Diphosinositol pentakisphosphate <=> ADP + 1D-myo-Inositol 1,5-bis(diphosphate) 2,3,4,6-tetrakisphosphate (R10548, EC 2.7.4.21). Catalysed by inositol-hexakisphosphate 5-kinase: NEUTE1DRAFT_111475 (NEUTE1DRAFT111475).
- Phytic acid => 5-PP-InsP5. ATP + Phytic acid <=> ADP + 5-PP-InsP5 (R09087, EC 2.7.4.21). Catalysed by inositol-hexakisphosphate 5-kinase: NEUTE1DRAFT_111475.
- 5-PP-InsP5 => 1D-myo-Inositol 1,5-bis(diphosphate) 2,3,4,6-tetrakisphosphate. ATP + 5-PP-InsP5 <=> ADP + 1D-myo-Inositol 1,5-bis(diphosphate) 2,3,4,6-tetrakisphosphate (R08964, EC 2.7.4.24). Catalysed by inositol-hexakisphosphate/diphosphoinositol-pentakisphosphate 1-kinase: NEUTE1DRAFT_129057.
- D-Glucose 6-phosphate <=> 1D-myo-Inositol 3-phosphate (R07324, EC 5.5.1.4). Catalysed by myo-inositol-1-phosphate synthase: NEUTE1DRAFT_75905 (NEUTE1DRAFT75905).

Name of this pathway: Inositol phosphate metabolism - Neurospora tetrasperma
KEGG pathway nte00562
Class: Metabolism > Carbohydrate metabolism
